# Curtobacterium sp. MCLR17_036

Carbohydrate-active enzymes of this genome, by CAZy family (locus or protein name [GenBank protein]).
Taxonomy ID: 2175620
Lineage: cellular organisms; Bacteria; Bacillati; Actinomycetota; Actinomycetes; Micrococcales; Microbacteriaceae; Curtobacterium; unclassified Curtobacterium
Glycoside Hydrolases (GH) in 66 proteins; GlycosylTransferases (GT) in 64 proteins; Carbohydrate Esterases (CE) in 4 proteins; Carbohydrate-Binding Modules (CBM) in 14 proteins

GH1
  DEI99_001985 [WIE65322.1]
  DEI99_000755 [WIE65089.1]
GH2
  DEI99_014550 [WIE64435.1]
  DEI99_001915 [WIE65308.1]
  DEI99_002090 [WIE65342.1]
GH3
  DEI99_013640 [WIE64267.1]
  DEI99_014325 [WIE64397.1]
  DEI99_002970 [WIE65512.1]
  DEI99_003815 [WIE66689.1]
GH4
  DEI99_013290 (MelA) [WIE64199.1]
  DEI99_004870 [WIE65875.1]
GH5
  DEI99_005630 [WIE66018.1]
  DEI99_002945 [WIE65507.1]
GH6
  DEI99_006025 [WIE66092.1]
  DEI99_011240 [WIE63824.1]
GH8
  DEI99_005000 [WIE65899.1]
GH10
  DEI99_014105 [WIE64353.1]
GH13
  DEI99_009190 (TreS) [WIE63445.1]
  DEI99_012740 [WIE64097.1]
  DEI99_005020 (TreY) [WIE65903.1]
  DEI99_010380 [WIE63665.1]
  DEI99_012920 [WIE64133.1]
GH15
  DEI99_001435 [WIE65218.1]
  DEI99_007355 [WIE66345.1]
GH16
  DEI99_010790 [WIE63740.1]
GH18
  DEI99_003845 [WIE65679.1]
  DEI99_005640 [WIE66020.1]
GH18+CBM5+CBM5
  DEI99_007040 [WIE66282.1]
GH20
  DEI99_014160 [WIE64364.1]
  DEI99_002185 [WIE65361.1]
GH25
  DEI99_011275 [WIE63830.1]
GH26
  DEI99_008110 [WIE66486.1]
GH31
  DEI99_006420 [WIE66165.1]
GH35
  DEI99_012950 [WIE64139.1]
GH36
  DEI99_013300 [WIE64201.1]
  DEI99_012640 [WIE64078.1]
GH38
  DEI99_015220 [WIE64561.1]
  DEI99_005635 [WIE66019.1]
GH39
  DEI99_002000 [WIE65325.1]
  DEI99_005715 [WIE66032.1]
GH51
  DEI99_012975 [WIE64142.1]
GH54+CBM13+CBM13
  DEI99_000730 [WIE65084.1]
GH55
  DEI99_000130 [WIE64968.1]
GH64
  DEI99_014090 [WIE64350.1]
GH65
  DEI99_016220 [WIE64756.1]
GH76
  DEI99_014045 [WIE64341.1]
  DEI99_010695 [WIE63725.1]
GH76+CBM35
  DEI99_010720 [WIE63730.1]
GH92
  DEI99_016335 [WIE64778.1]
  DEI99_015175 [WIE64552.1]
GH114
  DEI99_016060 [WIE64726.1]
GH125
  DEI99_002975 [WIE65513.1]
  DEI99_010715 [WIE63729.1]
GH127
  DEI99_012895 [WIE64128.1]
GHnc
  DEI99_011220 [WIE63820.1]
  DEI99_003715 (OpgC) [WIE65655.1]
  DEI99_012725 [WIE64094.1]
GHnc+CBM50
  DEI99_001120 [WIE65155.1]
GT2
  DEI99_004730 [WIE65848.1]
  DEI99_007270 [WIE66328.1]
  DEI99_002445 [WIE65413.1]
  DEI99_010800 [WIE63742.1]
  DEI99_011840 [WIE63932.1]
  DEI99_007035 [WIE66281.1]
  DEI99_007295 [WIE66333.1]
  DEI99_004985 [WIE65896.1]
  DEI99_007230 [WIE66320.1]
  DEI99_008105 [WIE66485.1]
  DEI99_011160 [WIE63808.1]
  DEI99_011190 [WIE63814.1]
  DEI99_007265 [WIE66327.1]
  DEI99_003005 [WIE65519.1]
  DEI99_010765 [WIE63735.1]
  DEI99_005010 [WIE65901.1]
  DEI99_011125 [WIE63801.1]
  DEI99_011170 [WIE63810.1]
  DEI99_010805 [WIE63743.1]
  DEI99_010770 [WIE63736.1]
  DEI99_003705 [WIE66687.1]
  DEI99_001275 [WIE65186.1]
GT2+GT2
  DEI99_007290 [WIE66332.1]
GT2+GTnc
  DEI99_011130 [WIE63802.1]
GT4
  DEI99_002440 [WIE65412.1]
  DEI99_007645 [WIE66400.1]
  DEI99_002455 (fragment) [WIE65415.1]
  DEI99_011165 [WIE63809.1]
  DEI99_011290 [WIE63833.1]
  DEI99_008750 [WIE63363.1]
  DEI99_009180 [WIE66607.1]
  DEI99_002030 [WIE65331.1]
  DEI99_007300 [WIE66334.1]
  DEI99_009265 (GlgA) [WIE63460.1]
  DEI99_006810 [WIE66238.1]
  DEI99_011215 [WIE63819.1]
  DEI99_002035 [WIE65332.1]
  DEI99_011420 [WIE63857.1]
  DEI99_007235 [WIE66321.1]
  DEI99_013995 [WIE64331.1]
  DEI99_002460 [WIE65416.1]
GT9
  DEI99_008730 [WIE63359.1]
  DEI99_008760 [WIE63365.1]
  DEI99_008770 [WIE63367.1]
GT20
  DEI99_010900 [WIE63758.1]
GT28
  DEI99_007170 [WIE66308.1]
GT39
  DEI99_013480 [WIE64235.1]
GT51
  DEI99_011640 [WIE63897.1]
  DEI99_013030 [WIE64153.1]
  DEI99_004835 [WIE65868.1]
GT83
  DEI99_000950 [WIE65125.1]
  DEI99_013420 [WIE64224.1]
GT94
  DEI99_007280 [WIE66330.1]
GT119
  DEI99_000095 [WIE64963.1]
  DEI99_007165 (FtsW) [WIE66307.1]
GTnc
  DEI99_008715 [WIE63356.1]
  DEI99_010780 [WIE63738.1]
  DEI99_011235 (fragment) [WIE63823.1]
  DEI99_011090 [WIE63794.1]
  DEI99_004740 [WIE65850.1]
  DEI99_011835 [WIE63931.1]
  DEI99_002005 [WIE65326.1]
  DEI99_008755 [WIE63364.1]
CE7
  DEI99_003895 [WIE65689.1]
CE9
  DEI99_016415 (NagA) [WIE64794.1]
  DEI99_015150 (NagA) [WIE64547.1]
CE14
  DEI99_004175 (McA) [WIE65743.1]
CBM5+GH18
  DEI99_004605 [WIE65826.1]
CBM35+CBM35+GH31
  DEI99_006370 [WIE66155.1]
CBM48+GH13
  DEI99_005015 (TreZ) [WIE65902.1]
  DEI99_010385 (GlgB) [WIE63666.1]
  DEI99_005025 (GlgX) [WIE65904.1]
  DEI99_004375 (GlgX) [WIE65781.1]
  DEI99_010375 [WIE63664.1]
CBM50
  DEI99_006180 [WIE66120.1]
CBM50+CBM50+CBM50+GH184
  DEI99_007105 [WIE66295.1]
CBM66+CBM66
  DEI99_013565 [WIE64252.1]